Complex: Predicted complex FAHD1-GUK1-ND3-TRIT1 and others
Organism: Homo sapiens
Complex Portal accession: CPX-20970

Components:
1. ND3 (NADH-ubiquinone oxidoreductase chain 3, UniProt P03897)
2. GUK1 (Guanylate kinase, UniProt Q16774)
3. TRMT5 (tRNA (guanine(37)-N(1))-methyltransferase, UniProt Q32P41)
4. FAHD1 (Oxaloacetate tautomerase FAHD1, mitochondrial, UniProt Q6P587)
5. TRIT1 (tRNA dimethylallyltransferase, UniProt Q9H3H1)

hu.MAP: huMAP3_11244.1
Evidence: machine learning method evidence used in automatic assertion (ECO:0008004)